Organism: Dioscorea dumetorum
Source: MapMan bin assignment (PLAZA 5.0)

Genes assigned to this bin (2):
- DDU385G0005
- DDU440G0055

MapMan bin: Cell cycle organisation > DNA replication > initiation > MCM8-9 auxiliary complex > component MCM9
Identifier: 13.2.2.2.2
Parent bin: Cell cycle organisation > DNA replication > initiation > MCM8-9 auxiliary complex
